Reactions with no subsystem in [Lactobacillus] rogosae (part 1 of 2)
Subsystem of Lactobacillus rogosae strain ATCC 27753 (Tjmoutinho/Lactobacillus), a genome-scale metabolic model of [Lactobacillus] rogosae. It holds 290 reactions and 190 genes.

1. FACOAL160(ISO), EC 6.2.1.3
   ATP + CoA + fa6 -> PPi + AMP + fa6coa  (cytosol)
   Genes: 706562_._3_._peg_._1708 or 706562_._3_._peg_._591 or 706562_._3_._peg_._67

2. 14-methyl-pentadecanoyl-ACP:[acyl-carrier-protein] transferase, EC 2.3.1.0
   CoA + 2 H+ + 14-methyl-pentadecanoyl-ACP <-> fa6coa + ACP  (cytosol)
   Genes: 706562_._3_._peg_._2061

3. [Acyl-carrier-protein] acetyltransferase
   CoA + Myristoyl-ACP <-> Myristoyl-CoA + ACP  (cytosol)
   Genes: 706562_._3_._peg_._2061

4. stearyl-ACP:[acyl-carrier-protein] transferase, EC 2.3.1.3
   CoA + H+ + Octodecanoyl-ACP <-> strcoa + ACP  (cytosol)
   Genes: 706562_._3_._peg_._2061

5. 13-methyl-tetra-decanoyl-ACP:[acyl-carrier-protein] transferase, EC 2.3.1.0
   CoA + 2 H+ + 13-methyl-tetra-decanoyl-ACP <-> fa3coa + ACP  (cytosol)
   Genes: 706562_._3_._peg_._2061

6. 2-methylbutanoyl-CoA:[acyl-carrier-protein] transferase, EC 2.3.1.0
   2-Methylbutyryl-CoA + ACP <-> CoA + H+ + 2-methylbutyryl-ACP  (cytosol)
   Genes: 706562_._3_._peg_._2061

7. 4-methyl-3-oxo-hexanoyl-ACP:malonyl-[acyl-carrier-protein] C-acyltransferase (decarboxylating), EC 2.3.1.0
   Malonyl-acyl-carrierprotein- + 2-methylbutyryl-ACP -> CO2 + ACP + 4-methyl-3-oxo-hexanoyl-ACP  (cytosol)
   Genes: 706562_._3_._peg_._2058 and 706562_._3_._peg_._2063

8. 2-methylpropionyl-CoA:[acyl-carrier-protein] transferase, EC 2.3.1.0
   Isobutyryl-CoA + ACP <-> CoA + H+ + isobutyryl-ACP  (cytosol)
   Genes: 706562_._3_._peg_._2061

9. 2-methylpropionyl-ACP:malonyl-[acyl-carrier-protein] C-acyltransferase (decarboxylating), EC 2.3.1.0
   Malonyl-acyl-carrierprotein- + isobutyryl-ACP -> CO2 + ACP + 4-methyl-3-oxo-pentanoyl-ACP  (cytosol)
   Genes: 706562_._3_._peg_._2058 and 706562_._3_._peg_._2063

10. 14-methyl-hexa-decanoyl-ACP:[acyl-carrier-protein] transferase, EC 2.3.1.0
   CoA + 2 H+ + 14-methyl-hexa-decanoyl-ACP <-> fa12coa + ACP  (cytosol)
   Genes: 706562_._3_._peg_._2061

11. anteisoheptadecanoyl-1-acylglycerol-3-phosphate O-acyltransferase, EC 2.3.1.51
   fa12coa + 1-anteisoheptadecanoyl-sn-glycerol 3-phosphate -> CoA + H+ + 1,2-dianteisoheptadecanoyl-sn-glycerol 3-phosphate  (cytosol)

12. anteisoheptadecanoyl-phosphatidate cytidylyltransferase, EC 2.7.7.41
   CTP + 1,2-dianteisoheptadecanoyl-sn-glycerol 3-phosphate <-> PPi + H+ + CDP-1,2-dianteisoheptadecanoylglycerol  (cytosol)
   Genes: 706562_._3_._peg_._987

13. anteisoheptadecanoyl-CDPdiacylglycerol:sn-glycerol-3-phosphate 3-phosphatidyltransferase, EC 2.7.8.5
   Glycerol-3-phosphate + CDP-1,2-dianteisoheptadecanoylglycerol <-> CMP + Dianteisoheptadecanoylphosphatidylglycerophosphate  (cytosol)
   Genes: 706562_._3_._peg_._452

14. anteisoheptadecanoyl-Phosphatidylglycerophosphate phosphohydrolase, EC 3.1.3.27
   H2O + Dianteisoheptadecanoylphosphatidylglycerophosphate -> Phosphate + H+ + Dianteisoheptadecanoylphosphatidylglycerol  (cytosol)

15. anteisoheptadecanoyl-cardiolipin synthase
   2 Dianteisoheptadecanoylphosphatidylglycerol -> Glycerol + Anteisoheptadecanoylcardiolipin (B. subtilis)  (cytosol)

16. Glycerophosphodiester phosphodiesterase (Glycerophosphoglycerol), EC 3.1.4.46
   H2O + Glycerophosphoglycerol <-> H+ + Glycerol-3-phosphate + Glycerol  (cytosol)
   Genes: 706562_._3_._peg_._2007

17. isopentadecanoyl-CDPdiacylglycerol:sn-glycerol-3-phosphate 3-phosphatidyltransferase, EC 2.7.8.5
   Glycerol-3-phosphate + CDP-1,2-diisopentadecanoylglycerol <-> CMP + Diisopentadecanoylphosphatidylglycerophosphate  (cytosol)
   Genes: 706562_._3_._peg_._452

18. Lysophospholipase L2 (2-acylglycerophosphotidate, n-C12:0), EC 3.1.1.5
   H2O + 2-dodecanoyl-sn-glycerol 3-phosphate <-> 2 H+ + Glycerol-3-phosphate + ddca  (cytosol)
   Genes: 706562_._3_._peg_._1152

19. Lysophospholipase L1 (2-acylglycerophosphotidate, n-C12:0) (periplasm), EC 3.1.1.5
   H2O + 1-dodecanoyl-sn-glycerol 3-phosphate <-> H+ + Glycerol-3-phosphate + ddca  (cytosol)
   Genes: 706562_._3_._peg_._1152

20. Lysophospholipase L2 (2-acylglycerophosphotidate, n-C18:1), EC 3.1.1.5
   H2O + 2-octadec-11-enoyl-sn-glycerol 3-phosphate <-> 2 H+ + Glycerol-3-phosphate + octadecenoate  (cytosol)
   Genes: 706562_._3_._peg_._1152

21. Lysophospholipase L1 (2-acylglycerophosphotidate, n-C18:1) (periplasm), EC 3.1.1.5
   H2O + 1-octadec-11-enoyl-sn-glycerol 3-phosphate <-> 2 H+ + Glycerol-3-phosphate + octadecenoate  (cytosol)
   Genes: 706562_._3_._peg_._1152

22. anteisopentadecanoyl-CDPdiacylglycerol:sn-glycerol-3-phosphate 3-phosphatidyltransferase, EC 2.7.8.5
   Glycerol-3-phosphate + CDP-1,2-dianteisopentadecanoylglycerol <-> CMP + Dianteisopentadecanoylphosphatidylglycerophosphate  (cytosol)
   Genes: 706562_._3_._peg_._452

23. Lysophospholipase L1 (2-acylglycerophosphotidate, n-C16:0) (periplasm), EC 3.1.1.5
   H2O + 1-hexadecanoyl-sn-glycerol 3-phosphate <-> 2 H+ + Glycerol-3-phosphate + Palmitate  (cytosol)
   Genes: 706562_._3_._peg_._1152

24. Phosphatidylglycerol synthase (n-C16:0), EC 2.7.8.5
   Glycerol-3-phosphate + CDP-1,2-dihexadecanoylglycerol <-> CMP + Phosphatidylglycerophosphate dihexadecanoyl  (cytosol)
   Genes: 706562_._3_._peg_._452

25. Phosphatidylglycerol synthase (n-C18:1), EC 2.7.8.5
   Glycerol-3-phosphate + CDP-1,2-dioctadec-11-enoylglycerol <-> CMP + Phosphatidylglycerophosphate dioctadec-11-enoyl  (cytosol)
   Genes: 706562_._3_._peg_._452

26. Lysophospholipase L2 (2-acylglycerophosphotidate, n-C18:0), EC 3.1.1.5
   H2O + 2-octadecanoyl-sn-glycerol 3-phosphate <-> 2 H+ + Glycerol-3-phosphate + ocdca  (cytosol)
   Genes: 706562_._3_._peg_._1152

27. Lysophospholipase L1 (2-acylglycerophosphotidate, n-C18:0) (periplasm), EC 3.1.1.5
   H2O + 1-octadecanoyl-sn-glycerol 3-phosphate <-> H+ + Glycerol-3-phosphate + ocdca  (cytosol)
   Genes: 706562_._3_._peg_._1152

28. isohexadecanoyl-CDPdiacylglycerol:sn-glycerol-3-phosphate 3-phosphatidyltransferase, EC 2.7.8.5
   Glycerol-3-phosphate + CDP-1,2-diisohexadecanoylglycerol <-> CMP + Diisohexadecanoylphosphatidylglycerophosphate  (cytosol)
   Genes: 706562_._3_._peg_._452

29. Lysophospholipase L2 (2-acylglycerophosphotidate, n-C16:1), EC 3.1.1.5
   H2O + 2-hexadec-9-enoyl-sn-glycerol 3-phosphate <-> 2 H+ + Glycerol-3-phosphate + hexadecenoate  (cytosol)
   Genes: 706562_._3_._peg_._1152

30. Phosphatidylglycerol synthase (n-C18:0), EC 2.7.8.5
   Glycerol-3-phosphate + CDP-1,2-dioctadecanoylglycerol <-> CMP + Phosphatidylglycerophosphate dioctadecanoyl  (cytosol)
   Genes: 706562_._3_._peg_._452

31. Lysophospholipase L2 (2-acylglycerophosphotidate, n-C16:0), EC 3.1.1.5
   H2O + 2-hexadecanoyl-sn-glycerol 3-phosphate <-> 2 H+ + Glycerol-3-phosphate + Palmitate  (cytosol)
   Genes: 706562_._3_._peg_._1152

32. Phosphatidylglycerol synthase (n-C14:1), EC 2.7.8.5
   Glycerol-3-phosphate + CDP-1,2-ditetradec-7-enoylglycerol <-> CMP + Phosphatidylglycerophosphate ditetradec-7-enoyl  (cytosol)
   Genes: 706562_._3_._peg_._452

33. Lysophospholipase L2 (2-acylglycerophosphotidate, n-C14:0), EC 3.1.1.5
   H2O + 2-tetradecanoyl-sn-glycerol 3-phosphate <-> 2 H+ + Glycerol-3-phosphate + Myristic acid  (cytosol)
   Genes: 706562_._3_._peg_._1152

34. Phosphatidylglycerol synthase (n-C14:0), EC 2.7.8.5
   Glycerol-3-phosphate + CDP-1,2-ditetradecanoylglycerol <-> CMP + Phosphatidylglycerophosphate ditetradecanoyl  (cytosol)
   Genes: 706562_._3_._peg_._452

35. isoheptadecanoyl-CDPdiacylglycerol:sn-glycerol-3-phosphate 3-phosphatidyltransferase, EC 2.7.8.5
   Glycerol-3-phosphate + CDP-1,2-diisoheptadecanoylglycerol <-> CMP + Diisoheptadecanoylphosphatidylglycerophosphate  (cytosol)
   Genes: 706562_._3_._peg_._452

36. isoheptadecanoyl-Phosphatidylglycerophosphate phosphohydrolase, EC 3.1.3.27
   H2O + Diisoheptadecanoylphosphatidylglycerophosphate -> Phosphate + H+ + Diisoheptadecanoylphosphatidylglycerol  (cytosol)

37. isoheptadecanoyl-cardiolipin synthase
   2 Diisoheptadecanoylphosphatidylglycerol -> Glycerol + Isoheptadecanoylcardiolipin (B. subtilis)  (cytosol)

38. GramPositiveBiomass auto biomass
   41.2914 ATP + 0.00793966 NAD + 0.00793966 NADP + 0.00793966 CoA + 0.00793966 FAD + 0.00793966 Pyridoxal phosphate + 0.00793966 S-Adenosyl-L-methionine + 0.261005 L-Glutamate + 0.00793966 Heme + 0.00793966 Mn2+ + 0.409331 Glycine + 0.00793966 Zn2+ + 0.267561 L-Alanine + 0.0424026 GTP + 0.323695 L-Lysine + 0.148326 L-Aspartate + 0.00793966 GSH + 0.00793966 Sulfate + 0.193398 L-Arginine + 0.0261242 CTP + 0.261005 L-Glutamine + 0.216753 L-Serine + 0.00793966 TPP + 0.00793966 Cu2+ + 0.113498 L-Methionine + 0.0282247 UTP + 0.00793966 Ca2+ + 0.0544956 L-Tryptophan + 0.176189 L-Phenylalanine + 41.257 H+ + 0.11104 L-Tyrosine + 0.056954 L-Cysteine + 0.00793966 Tetrahydrofolate + 0.00793966 Cl- + 0.34746 L-Leucine + 0.0171665 dATP + 0.00793966 Putrescine + 0.0819482 L-Histidine + 0.161028 L-Proline + 0.148326 L-Asparagine + 0.00793966 Co2+ + 0.307716 L-Valine + 0.186842 L-Threonine + 0.00793966 Calomide + 0.00793966 10-Formyltetrahydrofolate + 0.00793966 K+ + 0.00793966 Riboflavin + 0.00971075 dGTP + 0.00793966 Mg + 0.00793966 Spermidine + 0.270429 L-Isoleucine + 0.00793966 5-Methyltetrahydrofolate + 0.00971075 dCTP + 0.0171665 TTP + 0.00793966 Siroheme + 0.00180606 Bactoprenyl diphosphate + 0.00793966 Fe2+ + 0.00793966 fe3 + 0.00180606 tcam + 0.00793966 ACP + 0.00793966 2-Demethylmenaquinone 8 + 0.00793966 Menaquinone 8 + 0.00858713 phosphatidylethanolamine dioctadecanoyl + 0.00858713 Phosphatidylglycerol dioctadecanoyl + 0.00793966 Ubiquinone-8 + 0.00180606 Peptidoglycan polymer (n subunits) + 0.00180606 glycerol teichoic acid (n=45), linked, unsubstituted + 0.00180606 glycerol teichoic acid (n=45), linked, D-ala substituted + 0.00180606 glycerol teichoic acid (n=45), linked, glucose substituted + 0.00858713 Diisoheptadecanoylphosphatidylethanolamine + 0.00858713 Dianteisoheptadecanoylphosphatidylethanolamine + 0.00858713 Diisoheptadecanoylphosphatidylglycerol + 0.00858713 Dianteisoheptadecanoylphosphatidylglycerol + 0.00180606 Stearoyllipoteichoic acid (n=24), linked, unsubstituted + 0.00180606 Isoheptadecanoyllipoteichoic acid (n=24), linked, unsubstituted + 0.00180606 Anteisoheptadecanoyllipoteichoic acid (n=24), linked, unsubstituted + 0.00180606 Stearoyllipoteichoic acid (n=24), linked, glucose substituted + 0.00180606 Isoheptadecanoyllipoteichoic acid (n=24), linked, glucose substituted + 0.00180606 Anteisoheptadecanoyllipoteichoic acid (n=24), linked, glucose substituted + 0.00180606 Stearoyllipoteichoic acid (n=24), linked, N-acetyl-D-glucosamine + 0.00180606 Isoheptadecanoyllipoteichoic acid (n=24), linked, N-acetyl-D-glucosamine + 0.00180606 Anteisoheptadecanoyllipoteichoic acid (n=24), linked, N-acetyl-D-glucosamine + 0.00180606 Stearoyllipoteichoic acid (n=24), linked, D-alanine substituted + 0.00180606 Isoheptadecanoyllipoteichoic acid (n=24), linked, D-alanine substituted + 0.00180606 Anteisoheptadecanoyllipoteichoic acid (n=24), linked, D-alanine substituted + 0.00858713 Stearoylcardiolipin (B. subtilis) + 0.00858713 Isoheptadecanoylcardiolipin (B. subtilis) + 0.00858713 Anteisoheptadecanoylcardiolipin (B. subtilis) + Protein biosynthesis + DNA replication + RNA transcription -> 45.354 H2O + 41.257 ADP + 41.2491 Phosphate + 0.184901 PPi + 0.00793966 Dimethylbenzimidazole + 0.00793966 Cobinamide + Biomass + 0.00793966 apo-ACP + 0.00722423 Peptidoglycan polymer (n-1 subunits)  (cytosol)

39. Teichoic acid (glucose substituted) export, EC 3.6.3.40
   Prenol-45n teichoic acid-glucose substituted + Peptidoglycan polymer (n-1 subunits) <-> H+ + Undecaprenylphosphate + glycerol teichoic acid (n=45), linked, glucose substituted  (cytosol)
   Genes: 706562_._3_._peg_._790

40. Teichoic acid (unsubstituted) export, EC 3.6.3.40
   Prenol-45n teichoic acid + Peptidoglycan polymer (n-1 subunits) <-> H+ + Undecaprenylphosphate + glycerol teichoic acid (n=45), linked, unsubstituted  (cytosol)
   Genes: 706562_._3_._peg_._790

41. Teichoic acid (D-alanine substituted) export, EC 3.6.3.40
   Prenol-45n teichoic acid-alanine substituted + Peptidoglycan polymer (n-1 subunits) <-> H+ + Undecaprenylphosphate + glycerol teichoic acid (n=45), linked, D-ala substituted  (cytosol)
   Genes: 706562_._3_._peg_._790

42. Peptidoglycan subunit synthesis
   Undecaprenyl-diphospho-N-acetylmuramoyl--N-acetylglucosamine-L-ala-D-glu-meso-2-6-diaminopimeloyl-D-ala-D-ala + Peptidoglycan polymer (n-1 subunits) <-> Bactoprenyl diphosphate + Peptidoglycan polymer (n subunits)  (cytosol)
   Genes: 706562_._3_._peg_._148 or 706562_._3_._peg_._528

43. Lysophospholipase L1 (2-acylglycerophosphotidate, n-C16:1) (periplasm), EC 3.1.1.5
   H2O + 1-hexadec-9-enoyl-sn-glycerol 3-phosphate <-> 2 H+ + Glycerol-3-phosphate + hexadecenoate  (cytosol)
   Genes: 706562_._3_._peg_._1152

44. isotetradecanoyl-CDPdiacylglycerol:sn-glycerol-3-phosphate 3-phosphatidyltransferase, EC 2.7.8.5
   Glycerol-3-phosphate + CDP-1,2-diisotetradecanoylglycerol <-> CMP + Diisotetradecanoylphosphatidylglycerophosphate  (cytosol)
   Genes: 706562_._3_._peg_._452

45. Lysophospholipase L1 (2-acylglycerophosphotidate, n-C14:0) (periplasm), EC 3.1.1.5
   H2O + 1-tetradecanoyl-sn-glycerol 3-phosphate <-> H+ + Glycerol-3-phosphate + Myristic acid  (cytosol)
   Genes: 706562_._3_._peg_._1152

46. Phosphatidylglycerol synthase (n-C12:0), EC 2.7.8.5
   Glycerol-3-phosphate + CDP-1,2-didodecanoylglycerol <-> CMP + Phosphatidylglycerophosphate didodecanoyl  (cytosol)
   Genes: 706562_._3_._peg_._452

47. Phosphatidylglycerol synthase (n-C16:1), EC 2.7.8.5
   Glycerol-3-phosphate + CDP-1,2-dihexadec-9-enoylglycerol <-> CMP + Phosphatidylglycerophosphate dihexadec-9-enoyl  (cytosol)
   Genes: 706562_._3_._peg_._452

48. isoheptadecanoyl-glycerol-3-phosphate O-acyltransferase, EC 2.3.1.15
   Glycerol-3-phosphate + fa11coa -> CoA + 1-isoheptadecanoyl-sn-glycerol 3-phosphate  (cytosol)

49. isoheptadecanoyl-1-acylglycerol-3-phosphate O-acyltransferase, EC 2.3.1.51
   fa11coa + 1-isoheptadecanoyl-sn-glycerol 3-phosphate -> CoA + H+ + 1,2-diisoheptadecanoyl-sn-glycerol 3-phosphate  (cytosol)

50. isoheptadecanoyl-phosphatidate cytidylyltransferase, EC 2.7.7.41
   CTP + 1,2-diisoheptadecanoyl-sn-glycerol 3-phosphate <-> PPi + H+ + CDP-1,2-diisoheptadecanoylglycerol  (cytosol)
   Genes: 706562_._3_._peg_._987

51. isoheptadecanoyl-CDPdiacylglycerol-serine O-phosphatidyltransferase, EC 2.7.8.8
   L-Serine + CDP-1,2-diisoheptadecanoylglycerol -> CMP + 2 H+ + Diisoheptadecanoylphosphatidylserine  (cytosol)

52. isoheptadecanoyl-phosphatidylserine decarboxylase, EC 4.1.1.65
   2 H+ + Diisoheptadecanoylphosphatidylserine -> CO2 + Diisoheptadecanoylphosphatidylethanolamine  (cytosol)

53. isoheptadecanoyl-Diacylglycerol kinase, EC 2.7.1.107
   ADP + 1,2-diisoheptadecanoyl-sn-glycerol 3-phosphate -> ATP + 1,2-Diisoheptadecanoyl-sn-glycerol  (cytosol)

54. isoheptadecanoyl-UDP-glucosyltransferase (monoglucosyl)
   UDP-glucose + 1,2-Diisoheptadecanoyl-sn-glycerol -> UDP + Monoglucosyl-1,2 diisoheptadecanoylglycerol  (cytosol)

55. isoheptadecanoyl-UDP-glucosyltransferase (diglucosyl)
   UDP-glucose + Monoglucosyl-1,2 diisoheptadecanoylglycerol -> UDP + Diglucosyl-1,2 diisoheptadecanoylglycerol  (cytosol)

56. isoheptadecanoyl-lipoteichoic acid synthesis (n=24), linked, unsubstituted, EC 2.7.8.12
   24 CDPglycerol + Diglucosyl-1,2 diisoheptadecanoylglycerol -> 24 CMP + 24 H+ + Isoheptadecanoyllipoteichoic acid (n=24), linked, unsubstituted  (cytosol)

57. isoheptadecanoyl-lipoteichoic acid synthesis (n=24), unlinked, D-alanine substituted
   24 ATP + 24 D-Alanine + Isoheptadecanoyllipoteichoic acid (n=24), linked, unsubstituted -> 24 PPi + 24 AMP + 48 H+ + Isoheptadecanoyllipoteichoic acid (n=24), linked, D-alanine substituted  (cytosol)

58. isoheptadecanoyl-lipoteichoic acid synthesis (n=24), linked, N-acetylglucosamine substituted, EC 2.7.8.-
   24 UDP-N-acetylglucosamine + Isoheptadecanoyllipoteichoic acid (n=24), linked, unsubstituted -> 24 UDP + Isoheptadecanoyllipoteichoic acid (n=24), linked, N-acetyl-D-glucosamine  (cytosol)

59. isoheptadecanoyl-lipoteichoic acid synthesis (n=24), linked, glucose substituted, EC 2.4.1.52
   24 UDP-glucose + Isoheptadecanoyllipoteichoic acid (n=24), linked, unsubstituted -> 24 UDP + Isoheptadecanoyllipoteichoic acid (n=24), linked, glucose substituted  (cytosol)

60. anteisoheptadecanoyl-glycerol-3-phosphate O-acyltransferase, EC 2.3.1.15
   Glycerol-3-phosphate + fa12coa -> CoA + 1-anteisoheptadecanoyl-sn-glycerol 3-phosphate  (cytosol)

61. Lysophospholipase L2 (2-acylglycerophosphoethanolamine, n-C14:0), EC 3.1.1.5
   H2O + 2-Acyl-sn-glycero-3-phosphoethanolamine tetradecanoyl <-> H+ + Glycerophosphoethanolamine + Myristic acid  (cytosol)
   Genes: 706562_._3_._peg_._1152

62. Lysophospholipase L1 (2-acylglycerophosphoethanolamine, n-C16:1) (periplasm), EC 3.1.1.5
   H2O + 1-Acyl-sn-glycero-3-phosphoethanolamine hexadec-9-enoyl <-> H+ + Glycerophosphoethanolamine + hexadecenoate  (cytosol)
   Genes: 706562_._3_._peg_._1152

63. Lysophospholipase L2 (2-acylglycerophosphoethanolamine, n-C12:0), EC 3.1.1.5
   H2O + 2-Acyl-sn-glycero-3-phosphoethanolamine dodecanoyl <-> H+ + Glycerophosphoethanolamine + ddca  (cytosol)
   Genes: 706562_._3_._peg_._1152

64. Lysophospholipase L1 (2-acylglycerophosphoethanolamine, n-C18:1) (periplasm), EC 3.1.1.5
   H2O + L-2-Lysophosphatidylethanolamine <-> H+ + Glycerophosphoethanolamine + octadecenoate  (cytosol)
   Genes: 706562_._3_._peg_._1152

65. Lysophospholipase L2 (2-acylglycerophosphoethanolamine, n-C16:0), EC 3.1.1.5
   H2O + 2-Acyl-sn-glycero-3-phosphoethanolamine (n-C16:0) <-> H+ + Palmitate + Glycerophosphoethanolamine  (cytosol)
   Genes: 706562_._3_._peg_._1152

66. Lysophospholipase L1 (2-acylglycerophosphoglycerol, n-C16:0) (periplasm), EC 3.1.1.5
   H2O + 1-Acyl-sn-glycero-3-phosphoglycerol hexadecanoyl <-> H+ + Palmitate + Glycerophosphoglycerol  (cytosol)
   Genes: 706562_._3_._peg_._1152

67. Lysophospholipase L2 (2-acylglycerophosphoglycerol, n-C16:0), EC 3.1.1.5
   H2O + 2-Acyl-sn-glycero-3-phosphoglycerol hexadecanoyl <-> H+ + Palmitate + Glycerophosphoglycerol  (cytosol)
   Genes: 706562_._3_._peg_._1152

68. Lysophospholipase L1 (2-acylglycerophosphoethanolamine, n-C16:0) (periplasm), EC 3.1.1.5
   H2O + 1-Acyl-sn-glycero-3-phosphoethanolamine hexadecanoyl <-> H+ + Palmitate + Glycerophosphoethanolamine  (cytosol)
   Genes: 706562_._3_._peg_._1152

69. Lysophospholipase L2 (2-acylglycerophosphoethanolamine, n-C18:1), EC 3.1.1.5
   H2O + 2-Acyl-sn-glycero-3-phosphoethanolamine octadec-11-enoyl <-> H+ + Glycerophosphoethanolamine + octadecenoate  (cytosol)
   Genes: 706562_._3_._peg_._1152

70. Lysophospholipase L2 (2-acylglycerophosphoethanolamine, n-C18:0), EC 3.1.1.5
   H2O + 2-Acyl-sn-glycero-3-phosphoethanolamine (n-C18:0) <-> H+ + Glycerophosphoethanolamine + ocdca  (cytosol)
   Genes: 706562_._3_._peg_._1152

71. Lysophospholipase L1 (2-acylglycerophosphoethanolamine, n-C14:0) (periplasm), EC 3.1.1.5
   H2O + 1-Acyl-sn-glycero-3-phosphoethanolamine tetradecanoyl <-> H+ + Glycerophosphoethanolamine + Myristic acid  (cytosol)
   Genes: 706562_._3_._peg_._1152

72. Lysophospholipase L1 (2-acylglycerophosphoethanolamine, n-C12:0) (periplasm), EC 3.1.1.5
   H2O + 1-Acyl-sn-glycero-3-phosphoethanolamine dodecanoyl <-> H+ + Glycerophosphoethanolamine + ddca  (cytosol)
   Genes: 706562_._3_._peg_._1152

73. Lysophospholipase L1 (2-acylglycerophosphoethanolamine, n-C14:1) (periplasm), EC 3.1.1.5
   H2O + 1-Acyl-sn-glycero-3-phosphoethanolamine tetradec-7-enoyl <-> H+ + Glycerophosphoethanolamine + tetradecenoate  (cytosol)
   Genes: 706562_._3_._peg_._1152

74. Lysophospholipase L2 (2-acylglycerophosphoethanolamine, n-C16:1), EC 3.1.1.5
   H2O + 2-Acyl-sn-glycero-3-phosphoethanolamine hexadec-9-enoyl <-> H+ + Glycerophosphoethanolamine + hexadecenoate  (cytosol)
   Genes: 706562_._3_._peg_._1152

75. Lysophospholipase L1 (2-acylglycerophosphoglycerol, n-C16:1) (periplasm), EC 3.1.1.5
   H2O + 1-Acyl-sn-glycero-3-phosphoglycerol hexadec-9-enoyl <-> H+ + Glycerophosphoglycerol + hexadecenoate  (cytosol)
   Genes: 706562_._3_._peg_._1152

76. Lysophospholipase L2 (2-acylglycerophosphoglycerol, n-C12:0), EC 3.1.1.5
   H2O + 2-Acyl-sn-glycero-3-phosphoglycerol dodecanoyl <-> H+ + ddca + Glycerophosphoglycerol  (cytosol)
   Genes: 706562_._3_._peg_._1152

77. Lysophospholipase L1 (2-acylglycerophosphoglycerol, n-C12:0) (periplasm), EC 3.1.1.5
   H2O + 1-Acyl-sn-glycero-3-phosphoglycerol dodecanoyl <-> H+ + ddca + Glycerophosphoglycerol  (cytosol)
   Genes: 706562_._3_._peg_._1152

78. Lysophospholipase L1 (2-acylglycerophosphoglycerol, n-C18:0) (periplasm), EC 3.1.1.5
   H2O + 1-Acyl-sn-glycero-3-phosphoglycerol octadecanoyl <-> H+ + ocdca + Glycerophosphoglycerol  (cytosol)
   Genes: 706562_._3_._peg_._1152

79. Lysophospholipase L2 (2-acylglycerophosphoglycerol, n-C18:0), EC 3.1.1.5
   H2O + 2-Acyl-sn-glycero-3-phosphoglycerol octadecanoyl <-> H+ + ocdca + Glycerophosphoglycerol  (cytosol)
   Genes: 706562_._3_._peg_._1152

80. Phospholipase A1 (phosphatidate, n-C18:0) (periplasm), EC 3.1.1.32
   H+ + ocdca + 2-octadecanoyl-sn-glycerol 3-phosphate -> H2O + 1,2-dioctadecanoyl-sn-glycerol 3-phosphate  (cytosol)

81. CDP-diacylglycerol synthetase (n-C18:0), EC 2.7.7.41
   CTP + 1,2-dioctadecanoyl-sn-glycerol 3-phosphate <-> PPi + H+ + CDP-1,2-dioctadecanoylglycerol  (cytosol)
   Genes: 706562_._3_._peg_._987

82. diacylglycerol kinase (n-C18:0), EC 2.7.1.107
   ADP + 1,2-dioctadecanoyl-sn-glycerol 3-phosphate -> ATP + 1,2-Diacyl-sn-glycerol dioctadecanoyl  (cytosol)

83. stearoyl-UDP-glucosyltransferase (monoglucosyl)
   UDP-glucose + 1,2-Diacyl-sn-glycerol dioctadecanoyl -> UDP + Monoglucosyl-1,2 distearoylglycerol  (cytosol)

84. stearoyl-UDP-glucosyltransferase (diglucosyl)
   UDP-glucose + Monoglucosyl-1,2 distearoylglycerol -> UDP + Diglucosyl-1,2 distearoylglycerol  (cytosol)

85. stearoyl-lipoteichoic acid synthesis (n=24), linked, unsubstituted, EC 2.7.8.12
   24 CDPglycerol + Diglucosyl-1,2 distearoylglycerol -> 24 CMP + 24 H+ + Stearoyllipoteichoic acid (n=24), linked, unsubstituted  (cytosol)

86. stearoyl-lipoteichoic acid synthesis (n=24), linked, glucose substituted, EC 2.4.1.52
   24 UDP-glucose + Stearoyllipoteichoic acid (n=24), linked, unsubstituted -> 24 UDP + Stearoyllipoteichoic acid (n=24), linked, glucose substituted  (cytosol)

87. stearoyl-lipoteichoic acid synthesis (n=24), unlinked, D-alanine substituted
   24 ATP + 24 D-Alanine + Stearoyllipoteichoic acid (n=24), linked, unsubstituted -> 24 PPi + 24 AMP + 48 H+ + Stearoyllipoteichoic acid (n=24), linked, D-alanine substituted  (cytosol)

88. stearoyl-lipoteichoic acid synthesis (n=24), linked, N-acetylglucosamine substituted, EC 2.7.8.-
   24 UDP-N-acetylglucosamine + Stearoyllipoteichoic acid (n=24), linked, unsubstituted -> 24 UDP + Stearoyllipoteichoic acid (n=24), linked, N-acetyl-D-glucosamine  (cytosol)

89. Phospholipase A1 (phosphatidylethanolamine, n-C18:0) (periplasm), EC 3.1.1.32
   H+ + ocdca + 2-Acyl-sn-glycero-3-phosphoethanolamine (n-C18:0) -> H2O + phosphatidylethanolamine dioctadecanoyl  (cytosol)

90. Phospholipase A2 (phosphatidylglycerol, n-C18:0) (periplasm), EC 3.1.1.4
   H+ + ocdca + 1-Acyl-sn-glycero-3-phosphoglycerol octadecanoyl -> H2O + Phosphatidylglycerol dioctadecanoyl  (cytosol)

91. stearoyl-cardiolipin synthase
   2 Phosphatidylglycerol dioctadecanoyl -> Glycerol + Stearoylcardiolipin (B. subtilis)  (cytosol)

92. Lysophospholipase L1 (2-acylglycerophosphoglycerol, n-C14:1) (periplasm), EC 3.1.1.5
   H2O + 1-Acyl-sn-glycero-3-phosphoglycerol tetradec-7-enoyl <-> H+ + Glycerophosphoglycerol + tetradecenoate  (cytosol)
   Genes: 706562_._3_._peg_._1152

93. Lysophospholipase L2 (2-acylglycerophosphoglycerol, n-C14:0), EC 3.1.1.5
   H2O + 2-Acyl-sn-glycero-3-phosphoglycerol tetradecanoyl <-> H+ + Glycerophosphoglycerol + Myristic acid  (cytosol)
   Genes: 706562_._3_._peg_._1152

94. Lysophospholipase L2 (2-acylglycerophosphoglycerol, n-C18:1), EC 3.1.1.5
   H2O + 2-Acyl-sn-glycero-3-phosphoglycerol octadec-11-enoyl <-> H+ + Glycerophosphoglycerol + octadecenoate  (cytosol)
   Genes: 706562_._3_._peg_._1152

95. Lysophospholipase L1 (2-acylglycerophosphoglycerol, n-C14:0) (periplasm), EC 3.1.1.5
   H2O + 1-Acyl-sn-glycero-3-phosphoglycerol tetradecanoyl <-> H+ + Glycerophosphoglycerol + Myristic acid  (cytosol)
   Genes: 706562_._3_._peg_._1152

96. Lysophospholipase L1 (2-acylglycerophosphoglycerol, n-C18:1) (periplasm), EC 3.1.1.5
   H2O + 1-Acyl-sn-glycero-3-phosphoglycerol octadec-11-enoyl <-> H+ + Glycerophosphoglycerol + octadecenoate  (cytosol)
   Genes: 706562_._3_._peg_._1152

97. Lysophospholipase L2 (2-acylglycerophosphoglycerol, n-C16:1), EC 3.1.1.5
   H2O + 2-Acyl-sn-glycero-3-phosphoglycerol hexadec-9-enoyl <-> H+ + Glycerophosphoglycerol + hexadecenoate  (cytosol)
   Genes: 706562_._3_._peg_._1152

98. fatty-acid--CoA ligase (hexadecenoate), peroxisomal
   ATP + CoA + hexadecenoate -> PPi + AMP + Hexadecenoyl-CoA  (cytosol)
   Genes: 706562_._3_._peg_._1708 or 706562_._3_._peg_._591 or 706562_._3_._peg_._67

99. fatty-acid--CoA ligase (octadecenoate)
   ATP + CoA + octadecenoate -> PPi + AMP + Octadecenoyl-CoA  (cytosol)
   Genes: 706562_._3_._peg_._1708 or 706562_._3_._peg_._591 or 706562_._3_._peg_._67

100. anteisoheptadecanoyl-CDPdiacylglycerol-serine O-phosphatidyltransferase, EC 2.7.8.8
   L-Serine + CDP-1,2-dianteisoheptadecanoylglycerol -> CMP + 2 H+ + Dianteisoheptadecanoylphosphatidylserine  (cytosol)

101. anteisoheptadecanoyl-phosphatidylserine decarboxylase, EC 4.1.1.65
   2 H+ + Dianteisoheptadecanoylphosphatidylserine -> CO2 + Dianteisoheptadecanoylphosphatidylethanolamine  (cytosol)

102. anteisoheptadecanoyl-Diacylglycerol kinase, EC 2.7.1.107
   ADP + 1,2-dianteisoheptadecanoyl-sn-glycerol 3-phosphate -> ATP + 1,2-Dianteisoheptadecanoyl-sn-glycerol  (cytosol)

103. anteisoheptadecanoyl-UDP-glucosyltransferase (monoglucosyl)
   UDP-glucose + 1,2-Dianteisoheptadecanoyl-sn-glycerol -> UDP + Monoglucosyl-1,2 dianteisoheptadecanoylglycerol  (cytosol)

104. anteisoheptadecanoyl-UDP-glucosyltransferase (diglucosyl)
   UDP-glucose + Monoglucosyl-1,2 dianteisoheptadecanoylglycerol -> UDP + Diglucosyl-1,2 dianteisoheptadecanoylglycerol  (cytosol)

105. anteisoheptadecanoyl-lipoteichoic acid synthesis (n=24), linked, unsubstituted, EC 2.7.8.12
   24 CDPglycerol + Diglucosyl-1,2 dianteisoheptadecanoylglycerol -> 24 CMP + 24 H+ + Anteisoheptadecanoyllipoteichoic acid (n=24), linked, unsubstituted  (cytosol)

106. anteisoheptadecanoyl-lipoteichoic acid synthesis (n=24), linked, N-acetylglucosamine substituted, EC 2.7.8.-
   24 UDP-N-acetylglucosamine + Anteisoheptadecanoyllipoteichoic acid (n=24), linked, unsubstituted -> 24 UDP + Anteisoheptadecanoyllipoteichoic acid (n=24), linked, N-acetyl-D-glucosamine  (cytosol)

107. anteisoheptadecanoyl-lipoteichoic acid synthesis (n=24), linked, glucose substituted, EC 2.4.1.52
   24 UDP-glucose + Anteisoheptadecanoyllipoteichoic acid (n=24), linked, unsubstituted -> 24 UDP + Anteisoheptadecanoyllipoteichoic acid (n=24), linked, glucose substituted  (cytosol)

108. anteisoheptadecanoyl-lipoteichoic acid synthesis (n=24), unlinked, D-alanine substituted
   24 ATP + 24 D-Alanine + Anteisoheptadecanoyllipoteichoic acid (n=24), linked, unsubstituted -> 24 PPi + 24 AMP + 48 H+ + Anteisoheptadecanoyllipoteichoic acid (n=24), linked, D-alanine substituted  (cytosol)

109. 12-methyl-tetra-decanoyl-ACP:[acyl-carrier-protein] transferase, EC 2.3.1.0
   CoA + 2 H+ + 12-methyl-tetra-decanoyl-ACP <-> fa4coa + ACP  (cytosol)
   Genes: 706562_._3_._peg_._2061

110. 12-methyl-tridecanoyl-ACP:[acyl-carrier-protein] transferase, EC 2.3.1.0
   CoA + 2 H+ + 12-methyl-tridecanoyl-ACP <-> fa1coa + ACP  (cytosol)
   Genes: 706562_._3_._peg_._2061

111. 15-methyl-hexa-decanoyl-ACP:[acyl-carrier-protein] transferase, EC 2.3.1.0
   CoA + 2 H+ + 15-methyl-hexa-decanoyl-ACP <-> fa11coa + ACP  (cytosol)
   Genes: 706562_._3_._peg_._2061

112. 3-methylbutanoyl-CoA:[acyl-carrier-protein] transferase, EC 2.3.1.0
   Isovaleryl-CoA + ACP <-> CoA + H+ + isovaleryl-ACP  (cytosol)
   Genes: 706562_._3_._peg_._2061

113. 3-methylbutanoyl-ACP:malonyl-[acyl-carrier-protein] C-acyltransferase (decarboxylating), EC 2.3.1.0
   Malonyl-acyl-carrierprotein- + isovaleryl-ACP -> CO2 + ACP + 5-methyl-3-oxo-hexanoyl-ACP  (cytosol)
   Genes: 706562_._3_._peg_._2058 and 706562_._3_._peg_._2063

114. 5-methyl-3-oxo-hexanoyl-ACP:NADP+ oxidoreductase, EC 1.1.1.0
   NADPH + H+ + 5-methyl-3-oxo-hexanoyl-ACP -> NADP + 5-methyl-3-hydroxy-hexanoyl-ACP  (cytosol)

115. 5-methyl-3-hydroxy-hexanoyl-ACP hydro-lyase, EC 4.2.1.0
   5-methyl-3-hydroxy-hexanoyl-ACP -> H2O + 5-methyl-trans-hex-2-enoyl-ACP  (cytosol)

116. 5-methyl-trans-hex-2-enoyl-ACP:NADP+ oxidoreductase (A-specific), EC 1.3.1.0
   NADPH + H+ + 5-methyl-trans-hex-2-enoyl-ACP -> NADP + 5-methyl-hexanoyl-ACP  (cytosol)

117. 5-methyl-hexanoyl-ACP:malonyl-[acyl-carrier-protein] C-acyltransferase (decarboxylating), EC 2.3.1.0
   Malonyl-acyl-carrierprotein- + 5-methyl-hexanoyl-ACP -> CO2 + ACP + 7-methyl-3-oxo-octanoyl-ACP  (cytosol)
   Genes: 706562_._3_._peg_._2058 and 706562_._3_._peg_._2063

118. 7-methyl-3-oxo-octanoyl-ACP:NADP+ oxidoreductase, EC 1.1.1.0
   NADPH + H+ + 7-methyl-3-oxo-octanoyl-ACP -> NADP + 7-methyl-3-hydroxy-octanoyl-ACP  (cytosol)

119. 7-methyl-3-hydroxy-octanoyl-ACP hydro-lyase, EC 4.2.1.0
   7-methyl-3-hydroxy-octanoyl-ACP -> H2O + 7-methyl-trans-oct-2-enoyl-ACP  (cytosol)

120. 7-methyl-trans-oct-2-enoyl-ACP:NADP+ oxidoreductase (A-specific), EC 1.3.1.0
   NADPH + H+ + 7-methyl-trans-oct-2-enoyl-ACP -> NADP + 7-methyl-octanoyl-ACP  (cytosol)

121. 7-methyl-octanoyl-ACP:malonyl-[acyl-carrier-protein] C-acyltransferase (decarboxylating), EC 2.3.1.0
   Malonyl-acyl-carrierprotein- + 7-methyl-octanoyl-ACP -> CO2 + ACP + 9-methyl-3-oxo-decanoyl-ACP  (cytosol)
   Genes: 706562_._3_._peg_._2058 and 706562_._3_._peg_._2063

122. 9-methyl-3-oxo-decanoyl-ACP:NADP+ oxidoreductase, EC 1.1.1.0
   NADPH + H+ + 9-methyl-3-oxo-decanoyl-ACP -> NADP + 9-methyl-3-hydroxy-decanoyl-ACP  (cytosol)

123. 9-methyl-3-hydroxy-decanoyl-ACP hydro-lyase, EC 4.2.1.0
   9-methyl-3-hydroxy-decanoyl-ACP -> H2O + 9-methyl-trans-dec-2-enoyl-ACP  (cytosol)

124. 9-methyl-trans-dec-2-enoyl-ACP:NADP+ oxidoreductase (A-specific), EC 1.3.1.0
   NADPH + H+ + 9-methyl-trans-dec-2-enoyl-ACP -> NADP + 9-methyl-decanoyl-ACP  (cytosol)

125. 9-methyl-decanoyl-ACP:malonyl-[acyl-carrier-protein] C-acyltransferase (decarboxylating), EC 2.3.1.0
   Malonyl-acyl-carrierprotein- + 9-methyl-decanoyl-ACP -> CO2 + ACP + 11-methyl-3-oxo-dodecanoyl-ACP  (cytosol)
   Genes: 706562_._3_._peg_._2058 and 706562_._3_._peg_._2063

126. 11-methyl-3-oxo-dodecanoyl-ACP:NADP+ oxidoreductase, EC 1.1.1.0
   NADPH + H+ + 11-methyl-3-oxo-dodecanoyl-ACP -> NADP + 11-methyl-3-hydroxy-dodecanoyl-ACP  (cytosol)

127. 11-methyl-3-hydroxy-dodecanoyl-ACP hydro-lyase, EC 4.2.1.0
   11-methyl-3-hydroxy-dodecanoyl-ACP -> H2O + 11-methyl-trans-dodec-2-enoyl-ACP  (cytosol)

128. 11-methyl-trans-dodec-2-enoyl-ACP:NADP+ oxidoreductase (A-specific), EC 1.3.1.0
   NADPH + H+ + 11-methyl-trans-dodec-2-enoyl-ACP -> NADP + 11-methyl-dodecanoyl-ACP  (cytosol)

129. 11-methyl-dodecanoyl-ACP:malonyl-[acyl-carrier-protein] C-acyltransferase (decarboxylating), EC 2.3.1.0
   Malonyl-acyl-carrierprotein- + 11-methyl-dodecanoyl-ACP -> CO2 + ACP + 13-methyl-3-oxo-tetra-decanoyl-ACP  (cytosol)
   Genes: 706562_._3_._peg_._2058 and 706562_._3_._peg_._2063

130. 13-methyl-3-oxo-tetra-decanoyl-ACP:NADP+ oxidoreductase, EC 1.1.1.0
   NADPH + H+ + 13-methyl-3-oxo-tetra-decanoyl-ACP -> NADP + 13-methyl-3-hydroxy-tetra-decanoyl-ACP  (cytosol)

131. 13-methyl-3-hydroxy-tetra-decanoyl-ACP hydro-lyase, EC 4.2.1.0
   13-methyl-3-hydroxy-tetra-decanoyl-ACP -> H2O + 13-methyl-trans-tetra-dec-2-enoyl-ACP  (cytosol)

132. 13-methyl-trans-tetra-dec-2-enoyl-ACP:NADP+ oxidoreductase (A-specific), EC 1.3.1.0
   NADPH + H+ + 13-methyl-trans-tetra-dec-2-enoyl-ACP -> NADP + 13-methyl-tetra-decanoyl-ACP  (cytosol)